A KEGG organism pathway
Organism: Brucella pseudintermedia (Prokaryotes > Bacteria > Alphaproteobacteria > Brucella)
Derived from the reference map by orthology, which does not show that the pathway is active here.

## Reaction sequence 1
1. 3-Phospho-D-glycerate => 3-Phosphonooxypyruvate. 3-Phospho-D-glycerate + NAD+ <=> 3-Phosphonooxypyruvate + NADH + H+ (R01513, EC 1.1.1.95). Catalysed by D-3-phosphoglycerate dehydrogenase / 2-oxoglutarate reductase: serA (NIK97_07025), serA (NIK97_14590).
2. 3-Phosphonooxypyruvate => O-Phospho-L-serine. O-Phospho-L-serine + 2-Oxoglutarate <=> 3-Phosphonooxypyruvate + L-Glutamate (R04173, EC 2.6.1.52). Catalysed by phosphoserine aminotransferase: NIK97_07030.
3. O-Phospho-L-serine => L-Serine. O-Phospho-L-serine + H2O <=> L-Serine + Orthophosphate (R00582, EC 3.1.3.3). Catalysed by phosphoserine phosphatase: serB (NIK97_04665).

## Reaction sequence 2 (genes listed for only part of it)
1. Formaldehyde => Glycerone. Reaction R01440. No gene is listed for this step.
2. Glycerone => Glycerone phosphate. Reaction R01011. No gene is listed for this step.
3. Glycerone phosphate <=> D-Fructose 1,6-bisphosphate. D-Fructose 1,6-bisphosphate <=> Glycerone phosphate + D-Glyceraldehyde 3-phosphate (R01068, EC 4.1.2.13). Catalysed by fructose-bisphosphate aldolase, class I: NIK97_07245; fructose-bisphosphate aldolase, class II: fba (NIK97_15390).
4. D-Fructose 1,6-bisphosphate => D-Fructose 6-phosphate. D-Fructose 1,6-bisphosphate + H2O <=> D-Fructose 6-phosphate + Orthophosphate (R00762, EC 3.1.3.11). Catalysed by fructose-1,6-bisphosphatase I: NIK97_15395; fructose-1,6-bisphosphatase II / sedoheptulose-1,7-bisphosphatase: glpX (NIK97_04110).

## Further reactions
  Glycine => L-Serine. 5,10-Methylenetetrahydrofolate + Glycine + H2O <=> Tetrahydrofolate + L-Serine (R00945, EC 2.1.2.1). Catalysed by glycine hydroxymethyltransferase: NIK97_01285.
  D-Glycerate => 2-Phospho-D-glycerate. D-Glycerate + ATP <=> 2-Phospho-D-glycerate + ADP (R08572, EC 2.7.1.165). Catalysed by glycerate 2-kinase: NIK97_11250.
  2-Phospho-D-glycerate <=> Phosphoenolpyruvate. 2-Phospho-D-glycerate <=> Phosphoenolpyruvate + H2O (R00658, EC 4.2.1.11). Catalysed by enolase 1/2/3: eno (NIK97_03415).
  Oxaloacetate => (S)-Malate. (S)-Malate + NAD+ <=> Oxaloacetate + NADH + H+ (R00342, EC 1.1.1.37). Catalysed by malate dehydrogenase: mdh (NIK97_08445).
  Acetate <=> Acetyl phosphate. ATP + Acetate <=> ADP + Acetyl phosphate (R00315, EC 2.7.2.1). Catalysed by acetate kinase: NIK97_18695.
  Acetate <=> Acetyl-CoA. ATP + Acetate + CoA <=> AMP + Diphosphate + Acetyl-CoA (R00235, EC 6.2.1.1). Catalysed by acetyl-CoA synthetase: acs (NIK97_07605), NIK97_14565.
  (2R)-3-Sulfolactate => 3-Sulfopyruvate. (2R)-3-Sulfolactate + NAD+ <=> 3-Sulfopyruvate + NADH + H+ (R07136, EC 1.1.1.37). Catalysed by malate dehydrogenase: mdh.
  L-Serine => 5,10-Methylenetetrahydromethanopterin. L-Serine + 5,6,7,8-Tetrahydromethanopterin <=> 5,10-Methylenetetrahydromethanopterin + Glycine + H2O (R09099, EC 2.1.2.1). Catalysed by glycine hydroxymethyltransferase: NIK97_01285.
  2-Phospho-D-glycerate <=> 3-Phospho-D-glycerate (R01518, EC 5.4.2.11). Catalysed by 2,3-bisphosphoglycerate-dependent phosphoglycerate mutase: NIK97_06450.
  Formate => CO2. Formate + NAD+ <=> H+ + CO2 + NADH (R00519, EC 1.17.1.9). Catalysed by formate dehydrogenase major subunit: fdnG (NIK97_15620); formate dehydrogenase iron-sulfur subunit: fdxH (NIK97_15615); formate dehydrogenase subunit gamma: NIK97_15610.
  Formaldehyde => Formate. Formaldehyde + NAD+ + H2O <=> Formate + NADH + H+ (R00604, EC 1.2.1.46). Catalysed by glutathione-independent formaldehyde dehydrogenase: fdhA (NIK97_13655).
  S-(Hydroxymethyl)glutathione => S-Formylglutathione. S-(Hydroxymethyl)glutathione + NAD+ <=> S-Formylglutathione + NADH + H+ (R06983, EC 1.1.1.284). Catalysed by S-(hydroxymethyl)glutathione dehydrogenase / alcohol dehydrogenase: NIK97_10055.
  S-Formylglutathione => Formate. S-Formylglutathione + H2O <=> Formate + Glutathione (R00527, EC 3.1.2.12). Catalysed by S-formylglutathione hydrolase: fghA (NIK97_10040).
  Dimethylamine => Methylamine. Dimethylamine + H2O + Electron-transferring flavoprotein <=> Methylamine + Formaldehyde + Reduced electron-transferring flavoprotein (R01588, EC 1.5.8.1). Catalysed by dimethylamine/trimethylamine dehydrogenase: NIK97_15890.
  Trimethylamine => Dimethylamine. Trimethylamine + H2O + Electron-transferring flavoprotein <=> Dimethylamine + Formaldehyde + Reduced electron-transferring flavoprotein (R02511, EC 1.5.8.2). Catalysed by dimethylamine/trimethylamine dehydrogenase: NIK97_15890.

## Compounds on the reference map, across all species
CO2; Pyruvate; Acetyl-CoA; Acetate; Oxaloacetate; Glycine; Glyoxylate; Formate; L-Serine; Formaldehyde; Phosphoenolpyruvate; L-Tyrosine; D-Fructose 6-phosphate; Tetrahydrofolate; Glycerone phosphate; D-Glyceraldehyde 3-phosphate; Methanol; 5,10-Methylenetetrahydrofolate; (S)-Malate; Hydroxypyruvate; Glycerone; 3-Phospho-D-glycerate; D-Ribulose 5-phosphate; Methylamine; Acetyl phosphate; D-Xylulose 5-phosphate; CO; D-Glycerate; 2-Oxoadipate; D-Fructose 1,6-bisphosphate; Tyramine; Dimethylamine; Trimethylamine; Sulfoacetaldehyde; 2-Phospho-D-glycerate; Methanofuran; Coenzyme F420; Formylmethanofuran; O-Phospho-L-serine; S-Formylglutathione; N-Methyl-L-glutamate; Reduced coenzyme F420; Trimethylamine N-oxide; 5,6,7,8-Tetrahydromethanopterin; 5-Formyl-5,6,7,8-tetrahydromethanopterin; Methane; 3-Phosphonooxypyruvate; Coenzyme M; 2-(Methylthio)ethanesulfonate; 5,10-Methenyltetrahydromethanopterin; L-Malyl-CoA; 5,10-Methylenetetrahydromethanopterin; 5-Methyl-5,6,7,8-tetrahydromethanopterin; Coenzyme B; 5-Amino-6-(1-D-ribitylamino)uracil; Coenzyme M 7-mercaptoheptanoylthreonine-phosphate heterodisulfide; 3-Sulfopyruvate; D-arabino-Hex-3-ulose 6-phosphate; (2R)-O-Phospho-3-sulfolactate; (2R)-3-Sulfolactate; S-(Hydroxymethyl)glutathione; (R)-(Homo)2-citrate; 2-Oxopimelate; 2-Oxosuberate; 7-Oxoheptanoic acid; 7-Mercaptoheptanoic acid; 7-Mercaptoheptanoylthreonine; (-)-threo-Iso(homo)2-citrate; (R)-(Homo)3-citrate; (-)-threo-Iso(homo)3-citrate; 5-Methyl-H4SPT; Tetrahydrosarcinapterin; Coenzyme F420-3; Coenzyme F420-1; Coenzyme F420-0; 7,8-Didemethyl-8-hydroxy-5-deazariboflavin; (2S)-Lactyl-2-diphospho-5'-guanosine; (2S)-2-Phospholactate; cis-(Homo)2-aconitate; cis-(Homo)3-aconitate; gamma-Glutamyltyramine; (5-Formylfuran-3-yl)methyl phosphate; [5-(Aminomethyl)furan-3-yl]methyl phosphate; [5-(Aminomethyl)furan-3-yl]methyl diphosphate; (4-{4-[2-(gamma-L-Glutamylamino)ethyl]phenoxymethyl}furan-2-yl)methanamine; 5-Amino-5-(4-hydroxybenzyl)-6-(D-ribitylimino)-5,6-dihydrouracil; Dehydro coenzyme F420-0; Enolpyruvoyl-2-diphospho-5'-guanosine

The pathway described above: Methane metabolism - Brucella pseudintermedia
KEGG pathway bpsn00680
Class: Metabolism > Energy metabolism

Methane is metabolized principally by methanotrophs and methanogens in the global carbon cycle. Methanotrophs consume methane as the only source of carbon, while methanogens produce methane as a metabolic byproduct. Methylotrophs, which are microorganisms that can obtain energy for growth by oxidizing one-carbon compounds, such as methanol and methane, are situated between methanotrophs and methanogens. Methanogens can obtain energy for growth by converting a limited number of substrates to methane under anaerobic conditions. Three types of methanogenic pathways are known: CO2 to methane, methanol to methane, and acetate to methane. Methanogens use 2-mercaptoethanesulfonate (CoM; coenzyme M) as the terminal methyl carrier in methanogenesis and have four enzymes for CoM biosynthesis. Coenzyme B-Coenzyme M heterodisulfide reductase (Hdr), requiring for the final reaction steps of methanogenic pathway, is divided into two types: cytoplasmic HdrABC in most methanogens and membrane-bound HdrED in Methanosarcina species. In methanotrophs and methyltrophs methane is oxidized to form formaldehyde, which is at the diverging point for further oxidation to CO2 for energy source and assimilation for biosynthesis. There are three pathways that convert formaldehyde to C2 or C3 compounds: serine pathway, ribulose monophosphate pathway, and xylulose monophosphate pathway. The first two pathways are found in prokaryotes and the third is found in yeast. As a special case of methylotrophs, various amines can be used as carbon sources in trimethylamine metabolism.

## Modules complete in this genome
  Serine biosynthesis, glycerate-3P => serine (M00020)

## Related pathways
  Glycolysis / Gluconeogenesis; Pentose phosphate pathway; Glycine, serine and threonine metabolism; Lysine biosynthesis; Glyoxylate and dicarboxylate metabolism; Other carbon fixation pathways; Riboflavin metabolism; Folate biosynthesis; Nitrogen metabolism; Sulfur metabolism
